Path2Models BMID000000140213: Aminobenzoate degradation
Organism: Brucella pinnipedialis (strain NCTC 12890 / BCCN 94-73 / B2/94)
4 reactions and 9 genes.
The model assigns no subsystems; reactions are grouped by the KEGG pathway of their KEGG reaction, so a group may be only a fragment of its pathway. Arrows are two-way because the pipeline did not curate directions.

1. (S)-3-Hydroxybutanoyl-CoA hydro-lyase, EC 4.2.1.-, 4.2.1.116, 4.2.1.17, 4.2.1.55
   H2O + crotonoyl-CoA(4-) ⇌ (S)-3-hydroxybutanoyl-CoA(4-)  (intracellular)
   Genes: BPI_I2241 or BPI_II849 or MetaCyc_GJF0_2802_MONOMER or MetaCyc_GJF0_792_MONOMER or MetaCyc_GJF0_2102_MONOMER

2. 4-Nitrophenyl phosphate phosphohydrolase, EC 3.1.3.1, 3.1.3.2, 3.1.3.41
   H2O + 4-nitrophenyl phosphate ⇌ H(+) + 4-nitrophenolate + phosphate  (intracellular)
   Genes: BPI_I1248

3. Acylamide aminohydrolase, EC 3.5.1.13, 3.5.1.4, 3.5.5.1
   H2O + benzamide ⇌ NH4(+) + benzoate  (intracellular)
   Genes: BPI_II1159 or BPI_II99

4. mandelate racemase, EC 5.1.2.2
   (S)-mandelate ⇌ (R)-mandelate  (intracellular)
   Genes: MetaCyc_GJF0_240_MONOMER